Glycosaminoglycan biosynthesis - keratan sulfate - Trachypithecus francoisi (Francois's langur)
KEGG pathway tfn00533
Organism: Trachypithecus francoisi (Francois's langur) (Eukaryotes > Animals > Mammals > Primates)
The steps and any description are KEGG's general ones. This genome's genes are matched to them by orthology.
Class: Metabolism > Glycan biosynthesis and metabolism

[Genes]
* FUT8 (117069460): alpha-(1,6)-fucosyltransferase [K00717; EC 2.4.1.68]
* B3GNT2 (117099709): N-acetyllactosaminide beta-1,3-N-acetylglucosaminyltransferase 2 [K00741; EC 2.4.1.149]
* ST3GAL1 (117079253): CMP-N-acetylneuraminate-beta-galactosamide- alpha-2,3-sialyltransferase 1 [K00780; EC 2.4.3.2, 2.4.3.4]
* ST3GAL3 (117092726): CMP-N-acetylneuraminate-beta-1,4-galactoside alpha-2,3-sialyltransferase isoform X1 [K00781; EC 2.4.3.6]
* CHST1 (117080202): carbohydrate sulfotransferase 1 [K01022; EC 2.8.2.21]
* ST3GAL2 (117088034): CMP-N-acetylneuraminate-beta-galactosamide- alpha-2,3-sialyltransferase 2 isoform X1 [K03368; EC 2.4.3.2, 2.4.3.4]
* CHST2 (117084075): carbohydrate 6-sulfotransferase 2 [K04745; EC 2.8.2.-]
* CHST4 (117088018): carbohydrate 6-sulfotransferase 4 [K04746; EC 2.8.2.-]
* B4GALT1 (117069449): beta-1,4-galactosyltransferase 1 isoform X1 [K07966; EC 2.4.1.22, 2.4.1.90, 2.4.1.38, 2.4.1.-]
* B4GALT2 (117092715): beta-1,4-galactosyltransferase 2 [K07967; EC 2.4.1.22, 2.4.1.90, 2.4.1.38, 2.4.1.-]
* B4GALT3 (117074758): beta-1,4-galactosyltransferase 3 [K07968; EC 2.4.1.90, 2.4.1.38, 2.4.1.-]
* 117075850: LOW QUALITY PROTEIN: beta-1,4-galactosyltransferase 3-like [K07968; EC 2.4.1.90, 2.4.1.38, 2.4.1.-]
* B4GALT4 (117083477): beta-1,4-galactosyltransferase 4 isoform X1 [K07969; EC 2.4.1.90, 2.4.1.275, 2.4.1.-]
* B3GNT7 (117094389): beta-1,3-N-acetylglucosaminyltransferase 7 [K09664; EC 2.4.1.-]
* CHST6 (117088062): carbohydrate 6-sulfotransferase 6 [K09671; EC 2.8.2.-]
